Organism: Solanum lycopersicum
Source: MapMan bin assignment (PLAZA 5.0)

Genes assigned to this bin (1):
- LOC101257248 (mediator of RNA polymerase II transcription subunit 22a)

MapMan bin: RNA biosynthesis > RNA polymerase II-dependent transcription > transcription co-activation > MEDIATOR complex > head module > component MED22
Identifier: 15.3.4.4.1.8
Parent bin: RNA biosynthesis > RNA polymerase II-dependent transcription > transcription co-activation > MEDIATOR complex > head module
